Pathway: Spliceosome - Trachymyrmex cornetzi
KEGG pathway tcz03040
Organism: Trachymyrmex cornetzi (Eukaryotes > Animals > Insects > Hymenoptera)
Genes are placed on KEGG's reference pathway by orthology. The organism may not use every step.
Only part of this genome's gene assignments is listed here.
Class: Genetic Information Processing > Transcription

After transcription, eukaryotic mRNA precursors contain protein-coding exons and noncoding introns. In the following splicing, introns are excised and exons are joined by a macromolecular complex, the spliceosome. The standard spliceosome is made up of five small nuclear ribonucleoproteins (snRNPs), U1, U2, U4, U5, and U6 snRNPs, and several spliceosome-associated proteins (SAPs). Spliceosomes are not a simple stable complex, but a dynamic family of particles that assemble on the mRNA precursor and help fold it into a conformation that allows transesterification to proceed. Various spliceosome forms (e.g. A-, B- and C-complexes) have been identified.

## Genes
* Bx42 (108764968): SNW domain-containing protein 1 [K06063]
* 108768156: peptidyl-prolyl isomerase E (cyclophilin E) [K09564; EC 5.2.1.8]
* Prp19 (108758656): pre-mRNA-processing factor 19 [K10599; EC 2.3.2.27]
* SmB (108762680): small nuclear ribonucleoprotein B and B' [K11086]
* SmD1 (108757934): small nuclear ribonucleoprotein D1 [K11087]
* U2A (108758334): U2 small nuclear ribonucleoprotein A' [K11092]
* snRNP-U1-70K (108764084): U1 small nuclear ribonucleoprotein 70kDa [K11093]
* snf (108759129): U2 small nuclear ribonucleoprotein B'' [K11094]
* snRNP-U1-C (108760353): U1 small nuclear ribonucleoprotein C [K11095]
* SmD2 (108770828): small nuclear ribonucleoprotein D2 [K11096]
* SmF (108763812): small nuclear ribonucleoprotein F [K11098]
* 108759486: U4/U6.U5 tri-snRNP-associated protein 1 [K11984]
* 108765275: U6 snRNA-associated Sm-like protein LSm2 [K12621]
* LSm3 (108762888): U6 snRNA-associated Sm-like protein LSm3 [K12622]
* 108766293: U6 snRNA-associated Sm-like protein LSm4 [K12623]
* 108770738: U6 snRNA-associated Sm-like protein LSm5 [K12624]
* LSm7 (108770833): U6 snRNA-associated Sm-like protein LSm7 [K12626]
* 108765742: U6 snRNA-associated Sm-like protein LSm8 [K12627]
* U4-U6-60K (108770097): U4/U6 small nuclear ribonucleoprotein PRP4 [K12662]
* Cypl (108764832): peptidyl-prolyl cis-trans isomerase-like 1 [K12733; EC 5.2.1.8]
* Hrb87F (108769682): heterogeneous nuclear ribonucleoprotein A1/A3 [K12741]
* Prp5 (108765964): ATP-dependent RNA helicase DDX46/PRP5 [K12811; EC 5.6.2.7]
* Hel25E (108766364): ATP-dependent RNA helicase UAP56/SUB2 [K12812; EC 5.6.2.7]
* l(2)37Cb (108767564): pre-mRNA-splicing factor ATP-dependent RNA helicase DHX16 [K12813; EC 5.6.2.6]
* l(1)G0007 (108767412): pre-mRNA-splicing factor ATP-dependent RNA helicase DHX38/PRP16 [K12815; EC 5.6.2.6]
* 108760409: pre-mRNA-processing factor 17 [K12816]
* pea (108770246): ATP-dependent RNA helicase DHX8/PRP22 [K12818; EC 5.6.2.6]
* Dhx15 (108764208): pre-mRNA-splicing factor ATP-dependent RNA helicase DHX15/PRP43 [K12820; EC 5.6.2.6]
* Prp40 (108763113): pre-mRNA-processing factor 40 [K12821]
* 108760836: RNA-binding protein 25 [K12822]
* 108767074: transcription elongation regulator 1 [K12824]
* Sf3a1 (108760202): splicing factor 3A subunit 1 [K12825]
* Sf3a2 (108766036): splicing factor 3A subunit 2 [K12826]
* noi (108760236): splicing factor 3A subunit 3 [K12827]
* Sf3b1 (108758275): splicing factor 3B subunit 1 [K12828]
* Sf3b2 (108763009): splicing factor 3B subunit 2 [K12829]
* Sf3b3 (108761597): splicing factor 3B subunit 3 [K12830]
* Spx (108770699): splicing factor 3B subunit 4 [K12831]
* Sf3b5 (108763029): splicing factor 3B subunit 5 [K12832]
* Sf3b6 (108760055): pre-mRNA branch site protein p14 [K12833]
* Phf5a (108771036): PHD finger-like domain-containing protein 5A [K12834]
* 108761127: ATP-dependent RNA helicase DDX42 [K12835; EC 5.6.2.7]
* U2af50 (108769362): splicing factor U2AF 65 kDa subunit [K12837]
* Spf30 (108768690): survival of motor neuron-related-splicing factor 30 [K12839]
* Spf45 (108757520): splicing factor 45 [K12840]
* scaf6 (108765593): calcium homeostasis endoplasmic reticulum protein [K12841]
* 108763496: U2-associated protein SR140 [K12842]
* Prp3 (108768692): U4/U6 small nuclear ribonucleoprotein PRP3 [K12843]
* Prp31 (108767485): U4/U6 small nuclear ribonucleoprotein PRP31 [K12844]
* hoip (108769261): U4/U6 small nuclear ribonucleoprotein SNU13 [K12845]
* ytr (108766472): U4/U6.U5 tri-snRNP-associated protein 3 [K12846]
* Usp39 (108767250): U4/U6.U5 tri-snRNP-associated protein 2 [K12847]
* 108758644: U4/U6.U5 tri-snRNP component SNU23 [K12848]
* Prp38 (108765112): pre-mRNA-splicing factor 38A [K12849]
* 108763570: pre-mRNA-splicing factor 38B [K12850]
* 108759508: 116 kDa U5 small nuclear ribonucleoprotein component [K12852]
* l(3)72Ab (108770582): pre-mRNA-splicing helicase BRR2 [K12854; EC 5.6.2.6]
* Prp6 (108770651): pre-mRNA-processing factor 6 [K12855]
* Prp8 (108757815): pre-mRNA-processing factor 8 [K12856]
* 108761656: Prp8 binding protein [K12857]
* 108767799: ATP-dependent RNA helicase DDX23/PRP28 [K12858; EC 5.6.2.7]
* Dim1 (108763585): U5 snRNP protein, DIM1 family [K12859]
* Cdc5 (108762752): pre-mRNA-splicing factor CDC5/CEF1 [K12860]
* BCAS2 (108762209): pre-mRNA-splicing factor SPF27 [K12861]
* Tango4 (108765998): pleiotropic regulator 1 [K12862]
* c12.1 (108768579): protein CWC15 [K12863]
* 108768856: beta-catenin-like protein 1 [K12864]
* PQBP1 (108758065): polyglutamine-binding protein 1 [K12865]
* 108767312: pre-mRNA-splicing factor SYF1 [K12867]
* crn (108762262): crooked neck [K12869]
* 108769681: pre-mRNA-splicing factor ISY1 [K12870]
* 108764059: pre-mRNA-splicing factor RBM22/SLT11 [K12872]
* l(1)10Bb (108766923): bud site selection protein 31 [K12873]
* 108765388: intron-binding protein aquarius [K12874]
* Acn (108763928): apoptotic chromatin condensation inducer in the nucleus [K12875]
* tsu (108761524): RNA-binding protein 8A [K12876]
* mago (108767230): protein mago nashi [K12877]
* Hpr1 (108765901): THO complex subunit 1 [K12878]
* tho2 (108763990): THO complex subunit 2 [K12879]
* tex (108758631): THO complex subunit 3 [K12880]
* Ref1 (108760674): THO complex subunit 4 [K12881]
* Cbp80 (108767882): nuclear cap-binding protein subunit 1 [K12882]
* Cbp20 (108767475): nuclear cap-binding protein subunit 2 [K12883]
* SF2 (108769033): serine/arginine-rich splicing factor 1 [K12890]
* SC35 (108760504): serine/arginine-rich splicing factor 2/8 [K12891]
* B52 (108768833): serine/arginine-rich splicing factor 4/5/6 [K12893]
* 108769443: serine/arginine-rich splicing factor 7 [K12896]
* tra2 (108766168): transformer-2 protein [K12897]
* 108763005: ATP-dependent RNA helicase [K13025; EC 5.6.2.7]
* SF1 (108762917): splicing factor 1 [K13095]
* 108759054: RNA-binding protein FUS [K13098]
* 108763893: pre-mRNA-splicing factor CWC26 [K13106]
* 108762895: RNA-binding motif protein, X-linked 2 [K13107]
* 108760702: smad nuclear-interacting protein 1 [K13108]
* thoc5 (108761868): THO complex subunit 5 [K13174]
* thoc6 (108763594): THO complex subunit 6 [K13175]
* btz (108768622): protein CASC3 [K14323]
* 108758003: pre-mRNA-splicing factor CWC25 [K28450]
* 108759946: splicing factor YJU2 [K28527]
